IMP biosynthesis via de novo pathway in Streptomyces nymphaeiformis

Class: Purine metabolism. Proteins placed by automatic annotation (unreviewed entries).

Sub-pathway: IMP from 5-formamido-1-(5-phospho-D-ribosyl)imidazole-4-carboxamide
Step 1 of 1: IMP cyclohydrolase (EC 3.5.4.10); phosphoribosylaminoimidazolecarboxamide formyltransferase (EC 2.1.2.3). Genes: purH (GGE06_004466, A0A7W7XCC0)
  IMP + H2O = 5-formamido-1-(5-phospho-D-ribosyl)imidazole-4-carboxamide [RHEA:18445]
  (6R)-10-formyltetrahydrofolate + 5-amino-1-(5-phospho-beta-D-ribosyl)imidazole-4-carboxamide = 5-formamido-1-(5-phospho-D-ribosyl)imidazole-4-carboxamide + (6S)-5,6,7,8-tetrahydrofolate [RHEA:22192]

Sub-pathway: N(1)-(5-phospho-D-ribosyl)glycinamide from 5-phospho-alpha-D-ribose 1-diphosphate
Step 1 of 2: amidophosphoribosyltransferase (EC 2.4.2.14). Genes: purF (GGE06_003515, A0A7W7U310)
  5-phospho-beta-D-ribosylamine + L-glutamate + diphosphate = 5-phospho-alpha-D-ribose 1-diphosphate + L-glutamine + H2O [RHEA:14905]
Step 2 of 2: phosphoribosylamine--glycine ligase (EC 6.3.4.13). Genes: purD (GGE06_003500, A0A7W7U2Z2)
  5-phospho-beta-D-ribosylamine + glycine + ATP = N(1)-(5-phospho-beta-D-ribosyl)glycinamide + ADP + phosphate + H(+) [RHEA:17453]

Sub-pathway: N(2)-formyl-N(1)-(5-phospho-D-ribosyl)glycinamide from N(1)-(5-phospho-D-ribosyl)glycinamide (10-formyl THF route)
Step 1 of 1: phosphoribosylglycinamide formyltransferase 1 (EC 2.1.2.2). Genes: purN (GGE06_004467, A0A7W7XCV4)
  N(1)-(5-phospho-beta-D-ribosyl)glycinamide + (6R)-10-formyltetrahydrofolate = N(2)-formyl-N(1)-(5-phospho-beta-D-ribosyl)glycinamide + (6S)-5,6,7,8-tetrahydrofolate + H(+) [RHEA:15053]

Sub-pathway: 5-amino-1-(5-phospho-D-ribosyl)imidazole from N(2)-formyl-N(1)-(5-phospho-D-ribosyl)glycinamide
Step 1 of 2: phosphoribosylformylglycinamidine synthase (EC 6.3.5.3). Genes: purS (GGE06_003509, A0A7W7U066), purL (GGE06_003511, A0A7W7U0T8)
  N(2)-formyl-N(1)-(5-phospho-beta-D-ribosyl)glycinamide + L-glutamine + ATP + H2O = 2-formamido-N(1)-(5-O-phospho-beta-D-ribosyl)acetamidine + L-glutamate + ADP + phosphate + H(+) [RHEA:17129]
Step 1 of 2: phosphoribosylformylglycinamidine synthase (EC 6.3.5.3); glutaminase (EC 3.5.1.2). Genes: purQ (GGE06_003510, A0A7W7U081)
  N(2)-formyl-N(1)-(5-phospho-beta-D-ribosyl)glycinamide + L-glutamine + ATP + H2O = 2-formamido-N(1)-(5-O-phospho-beta-D-ribosyl)acetamidine + L-glutamate + ADP + phosphate + H(+) [RHEA:17129]
  L-glutamine + H2O = L-glutamate + NH4(+) [RHEA:15889]
Step 2 of 2: phosphoribosylformylglycinamidine cyclo-ligase (EC 6.3.3.1). Genes: purM (GGE06_003516, A0A7W7XCP2)
  2-formamido-N(1)-(5-O-phospho-beta-D-ribosyl)acetamidine + ATP = 5-amino-1-(5-phospho-beta-D-ribosyl)imidazole + ADP + phosphate + H(+) [RHEA:23032]

Sub-pathway: 5-amino-1-(5-phospho-D-ribosyl)imidazole-4-carboxylate from 5-amino-1-(5-phospho-D-ribosyl)imidazole (N5-CAIR route)
Step 1 of 2: 5-(carboxyamino)imidazole ribonucleotide synthase (EC 6.3.4.18). Genes: purK (GGE06_008428, A0A7W7XGH0)
  5-amino-1-(5-phospho-beta-D-ribosyl)imidazole + hydrogencarbonate + ATP = 5-carboxyamino-1-(5-phospho-D-ribosyl)imidazole + ADP + phosphate + 2 H(+) [RHEA:19317]
Step 2 of 2: 5-(carboxyamino)imidazole ribonucleotide mutase (EC 5.4.99.18). Genes: purE (GGE06_008429, A0A7W7U9J2)
  5-carboxyamino-1-(5-phospho-D-ribosyl)imidazole + H(+) = 5-amino-1-(5-phospho-D-ribosyl)imidazole-4-carboxylate [RHEA:13193]

Sub-pathway: 5-amino-1-(5-phospho-D-ribosyl)imidazole-4-carboxamide from 5-amino-1-(5-phospho-D-ribosyl)imidazole-4-carboxylate
Step 1 of 2: phosphoribosylaminoimidazolesuccinocarboxamide synthase (EC 6.3.2.6). Genes: purC (GGE06_003503, A0A7W7XCV1)
  5-amino-1-(5-phospho-D-ribosyl)imidazole-4-carboxylate + L-aspartate + ATP = (2S)-2-[5-amino-1-(5-phospho-beta-D-ribosyl)imidazole-4-carboxamido]succinate + ADP + phosphate + 2 H(+) [RHEA:22628]
Step 2 of 2: adenylosuccinate lyase (EC 4.3.2.2). Genes: GGE06_002792 (A0A7W7U0G4)
  N(6)-(1,2-dicarboxyethyl)-AMP = fumarate + AMP [RHEA:16853]
  (2S)-2-[5-amino-1-(5-phospho-beta-D-ribosyl)imidazole-4-carboxamido]succinate = 5-amino-1-(5-phospho-beta-D-ribosyl)imidazole-4-carboxamide + fumarate [RHEA:23920]

Sub-pathway: formate from 10-formyl-5,6,7,8-tetrahydrofolate
Step 1 of 1: formyltetrahydrofolate deformylase (EC 3.5.1.10). Genes: purU (GGE06_007082, A0A7W7U9F2)
  (6R)-10-formyltetrahydrofolate + H2O = (6S)-5,6,7,8-tetrahydrofolate + formate + H(+) [RHEA:19833]
